EMBL GEMs Neomegalonema perideroedes DSM 15528: Fatty Acid Metabolism
Organism: Neomegalonema perideroedes DSM 15528
3 reactions.
The model file names no subsystems; reactions are grouped by the subsystem or pathway that their identifiers have in BiGG, VMH, KEGG or MetaCyc, so a group may be only a fragment of its pathway.

- ATP + 9 CoA + 7 FAD + 8 H2O + 8 NAD+ + Octadecenoate (n-C18:1) => 9 Acetyl-CoA + AMP + 7 FADH2 + 8 H+ + 8 NADH + Diphosphate in the cytosol. FAO10, no gene assigned.
- H2O + Phosphatidylethanolamine (dihexadecanoyl, n-C16:0) => 2-Acyl-sn-glycero-3-phosphoethanolamine (n-C16:0) + H+ + Hexadecanoate (n-C16:0) in the cytosol. PLIPA1E160 (EC 3.1.1.32), no gene assigned.
- H2O + Phosphatidylethanolamine (dioctadecanoyl, n-C18:0) => 2-Acyl-sn-glycero-3-phosphoethanolamine (n-C18:0) + H+ + Octadecanoate (n-C18:0) in the cytosol. PLIPA1E180 (EC 3.1.1.32), no gene assigned.